Organism: Streptosporangium album. Proteins placed by automatic annotation (unreviewed entries).

Member: UDP-N-acetylglucosamine diphosphorylase (EC 2.7.7.23); glucosamine-1-phosphate N-acetyltransferase (EC 2.3.1.157). Genes: glmU (FHR32_001942, A0A7W7RSZ5)
  N-acetyl-alpha-D-glucosamine 1-phosphate + UTP + H(+) = UDP-N-acetyl-alpha-D-glucosamine + diphosphate [RHEA:13509]
  alpha-D-glucosamine 1-phosphate + acetyl-CoA = N-acetyl-alpha-D-glucosamine 1-phosphate + CoA + H(+) [RHEA:13725]

Pathway: LPS lipid A biosynthesis (bacterial outer membrane biogenesis) in Streptosporangium album.
